Lysine biosynthesis in Pyrobaculum aerophilum IM2

Genome GCF_000007225.1 (Crenarchaeota); 6 of 12 orthologous groups present.

- MetL1, Aspartate kinase (COG0527; EC 2.7.2.4): PAE_RS09650 (WP_011008973.1, 331 aa)
  L-aspartate + ATP = 4-phospho-L-aspartate + ADP
- Asd, Aspartate-semialdehyde dehydrogenase (COG0136; EC 1.2.1.11): PAE_RS09645 (WP_011008972.1, 339 aa)
  L-aspartate 4-semialdehyde + phosphate + NADP(+) = 4-phospho-L-aspartate + NADPH + H(+)
- DapA, 4-hydroxy-tetrahydrodipicolinate synthase (COG0329; EC 4.3.3.7): PAE_RS09785 (WP_011009001.1, 301 aa)
  L-aspartate 4-semialdehyde + pyruvate = (2S,4S)-4-hydroxy-2,3,4,5-tetrahydrodipicolinate + H2O + H(+)
- ARO8, 2-aminoadipate aminotransferase (COG1167; EC 2.6.1.39): PAE_RS03105 (WP_011007623.1, 291 aa), PAE_RS07690 (WP_011008573.1, 399 aa)
  L-2-aminoadipate + 2-oxoglutarate = 2-oxoadipate + L-glutamate
- LysX, LysW-2-aminoadipate ligase (COG0189; EC 6.3.2.43): PAE_RS01935 (WP_011007390.1, 292 aa), PAE_RS03095 (WP_011007621.1, 264 aa), PAE_RS04040 (WP_320056735.1, 273 aa), PAE_RS05970 (WP_011008223.1, 299 aa)
  [amino-group carrier protein]-C-terminal-L-glutamate + L-2-aminoadipate + ATP = [amino-group carrier protein]-C-terminal-N-(1,4-dicarboxybutan-1-yl)-L-glutamine + ADP + phosphate + H(+)
- Saccharopine reductase, EC 1.5.1.10 (COG1748): PAE_RS05070 (WP_011008032.1, 346 aa)
Not found in this genome: DapB (COG0289), DapD (COG2171), AbgB (COG1473), DapF (COG0253), LysA (COG0019), Lys2b (COG3320)
